IMP biosynthesis via de novo pathway in Streptomyces scopuliridis RB72

Class: Purine metabolism. Proteins placed by automatic annotation (unreviewed entries).

Sub-pathway: IMP from 5-formamido-1-(5-phospho-D-ribosyl)imidazole-4-carboxamide
Step 1 of 1: IMP cyclohydrolase (EC 3.5.4.10); phosphoribosylaminoimidazolecarboxamide formyltransferase (EC 2.1.2.3). Genes: purH (Y717_28365, A0A2T7SUM4)
  IMP + H2O = 5-formamido-1-(5-phospho-D-ribosyl)imidazole-4-carboxamide [RHEA:18445]
  (6R)-10-formyltetrahydrofolate + 5-amino-1-(5-phospho-beta-D-ribosyl)imidazole-4-carboxamide = 5-formamido-1-(5-phospho-D-ribosyl)imidazole-4-carboxamide + (6S)-5,6,7,8-tetrahydrofolate [RHEA:22192]

Sub-pathway: N(1)-(5-phospho-D-ribosyl)glycinamide from 5-phospho-alpha-D-ribose 1-diphosphate
Step 1 of 2: amidophosphoribosyltransferase (EC 2.4.2.14). Genes: purF (Y717_26760, A0A2T7T658)
  5-phospho-beta-D-ribosylamine + L-glutamate + diphosphate = 5-phospho-alpha-D-ribose 1-diphosphate + L-glutamine + H2O [RHEA:14905]
Step 2 of 2: phosphoribosylamine--glycine ligase (EC 6.3.4.13). Genes: purD (Y717_26845, A0A2T7T6C0)
  5-phospho-beta-D-ribosylamine + glycine + ATP = N(1)-(5-phospho-beta-D-ribosyl)glycinamide + ADP + phosphate + H(+) [RHEA:17453]

Sub-pathway: N(2)-formyl-N(1)-(5-phospho-D-ribosyl)glycinamide from N(1)-(5-phospho-D-ribosyl)glycinamide (10-formyl THF route)
Step 1 of 1: phosphoribosylglycinamide formyltransferase 1 (EC 2.1.2.2). Genes: purN (Y717_28370, A0A2T7SUI4)
  N(1)-(5-phospho-beta-D-ribosyl)glycinamide + (6R)-10-formyltetrahydrofolate = N(2)-formyl-N(1)-(5-phospho-beta-D-ribosyl)glycinamide + (6S)-5,6,7,8-tetrahydrofolate + H(+) [RHEA:15053]

Sub-pathway: 5-amino-1-(5-phospho-D-ribosyl)imidazole from N(2)-formyl-N(1)-(5-phospho-D-ribosyl)glycinamide
Step 1 of 2: phosphoribosylformylglycinamidine synthase (EC 6.3.5.3). Genes: purL (Y717_26775, A0A2T7T669), purS (Y717_26785, A0A2T7T6B2)
  N(2)-formyl-N(1)-(5-phospho-beta-D-ribosyl)glycinamide + L-glutamine + ATP + H2O = 2-formamido-N(1)-(5-O-phospho-beta-D-ribosyl)acetamidine + L-glutamate + ADP + phosphate + H(+) [RHEA:17129]
Step 1 of 2: phosphoribosylformylglycinamidine synthase (EC 6.3.5.3); glutaminase (EC 3.5.1.2). Genes: purQ (Y717_26780, A0A2T7T6B5)
  N(2)-formyl-N(1)-(5-phospho-beta-D-ribosyl)glycinamide + L-glutamine + ATP + H2O = 2-formamido-N(1)-(5-O-phospho-beta-D-ribosyl)acetamidine + L-glutamate + ADP + phosphate + H(+) [RHEA:17129]
  L-glutamine + H2O = L-glutamate + NH4(+) [RHEA:15889]
Step 2 of 2: phosphoribosylformylglycinamidine cyclo-ligase (EC 6.3.3.1). Genes: purM (Y717_26755, A0A2T7T695)
  2-formamido-N(1)-(5-O-phospho-beta-D-ribosyl)acetamidine + ATP = 5-amino-1-(5-phospho-beta-D-ribosyl)imidazole + ADP + phosphate + H(+) [RHEA:23032]

Sub-pathway: 5-amino-1-(5-phospho-D-ribosyl)imidazole-4-carboxylate from 5-amino-1-(5-phospho-D-ribosyl)imidazole (N5-CAIR route)
Step 1 of 2: 5-(carboxyamino)imidazole ribonucleotide synthase (EC 6.3.4.18). Genes: purK (Y717_23230, A0A2T7SX56)
  5-amino-1-(5-phospho-beta-D-ribosyl)imidazole + hydrogencarbonate + ATP = 5-carboxyamino-1-(5-phospho-D-ribosyl)imidazole + ADP + phosphate + 2 H(+) [RHEA:19317]
Step 2 of 2: 5-(carboxyamino)imidazole ribonucleotide mutase (EC 5.4.99.18). Genes: purE (Y717_23225, A0A2T7SX48)
  5-carboxyamino-1-(5-phospho-D-ribosyl)imidazole + H(+) = 5-amino-1-(5-phospho-D-ribosyl)imidazole-4-carboxylate [RHEA:13193]

Sub-pathway: 5-amino-1-(5-phospho-D-ribosyl)imidazole-4-carboxamide from 5-amino-1-(5-phospho-D-ribosyl)imidazole-4-carboxylate
Step 1 of 2: phosphoribosylaminoimidazolesuccinocarboxamide synthase (EC 6.3.2.6). Genes: purC (Y717_26830, A0A2T7T6E2)
  5-amino-1-(5-phospho-D-ribosyl)imidazole-4-carboxylate + L-aspartate + ATP = (2S)-2-[5-amino-1-(5-phospho-beta-D-ribosyl)imidazole-4-carboxamido]succinate + ADP + phosphate + 2 H(+) [RHEA:22628]
Step 2 of 2: adenylosuccinate lyase (EC 4.3.2.2). Genes: Y717_24760 (A0A2T7TD15)
  (2S)-2-[5-amino-1-(5-phospho-beta-D-ribosyl)imidazole-4-carboxamido]succinate = 5-amino-1-(5-phospho-beta-D-ribosyl)imidazole-4-carboxamide + fumarate [RHEA:23920]
  N(6)-(1,2-dicarboxyethyl)-AMP = fumarate + AMP [RHEA:16853]

Sub-pathway: formate from 10-formyl-5,6,7,8-tetrahydrofolate
Step 1 of 1: formyltetrahydrofolate deformylase (EC 3.5.1.10). Genes: purU (Y717_18335, A0A2T7SZ89)
  (6R)-10-formyltetrahydrofolate + H2O = (6S)-5,6,7,8-tetrahydrofolate + formate + H(+) [RHEA:19833]
